MapMan bin: RNA biosynthesis > organelle machinery > RNA polymerase activities > plastid-encoded RNA polymerase (PEP) complex > regulatory co-factor components > FSD2-interacting component PRDA1
Species: Schrenkiella parvula
Database: MapMan bin assignment (PLAZA 5.0)
Identifier: 15.6.1.2.3.10
Parent bin: RNA biosynthesis > organelle machinery > RNA polymerase activities > plastid-encoded RNA polymerase (PEP) complex > regulatory co-factor components

Genes assigned to this bin (1):
- Sp2g18840
